Organism: Cohnella xylanilytica. Proteins placed by automatic annotation (unreviewed entries).

Member: phosphate propanoyltransferase (EC 2.3.1.222). Genes: H7B90_02460 (A0A841TX87)
  propanoyl-CoA + phosphate = propanoyl phosphate + CoA [RHEA:28046]

Pathway: 1,2-propanediol degradation (polyol metabolism) in Cohnella xylanilytica.
